Lipoprotein biosynthesis (N-acyl transfer) in Deinococcus deserti VCD115

Class: Protein modification. Proteins placed by automatic annotation (unreviewed entries).

Member: apolipoprotein N-acyltransferase (EC 2.3.1.269). Genes: lnt (Deide_11510, C1CV39)
  N-terminal S-1,2-diacyl-sn-glyceryl-L-cysteinyl-[lipoprotein] + a glycerophospholipid = N-acyl-S-1,2-diacyl-sn-glyceryl-L-cysteinyl-[lipoprotein] + a 2-acyl-sn-glycero-3-phospholipid + H(+) [RHEA:48228]
